# Alanine, aspartate and glutamate metabolism - Serinicoccus hydrothermalis
KEGG pathway serj00250
Organism: Serinicoccus hydrothermalis (Prokaryotes > Bacteria > Actinomycetota > Serinicoccus)
Projected from a reference pathway through KEGG orthologs, so not all of it need apply to this organism.
Class: Metabolism > Amino acid metabolism

## GABA (gamma-Aminobutyrate) shunt (module M00027, partly present)
1) L-Glutamate => 4-Aminobutanoate. Reaction R00261. No gene is listed for this step.
2) 4-Aminobutanoate <=> Succinate semialdehyde. 4-Aminobutanoate + 2-Oxoglutarate <=> Succinate semialdehyde + L-Glutamate (R01648, EC 2.6.1.19). Catalysed by 4-aminobutyrate aminotransferase: SGUI_0409, SGUI_0860.
3) Succinate semialdehyde => Succinate. Succinate semialdehyde + NAD+ + H2O <=> Succinate + NADH + H+ (R00713, EC 1.2.1.16). Catalysed by succinate-semialdehyde dehydrogenase / glutarate-semialdehyde dehydrogenase: SGUI_0408. Alternatively: Succinate semialdehyde + NADP+ + H2O <=> Succinate + NADPH + H+ (R00714, EC 1.2.1.16, 1.2.1.79). Catalysed by succinate-semialdehyde dehydrogenase / glutarate-semialdehyde dehydrogenase: SGUI_0408.

## Further reactions
L-Glutamate <=> Ammonia + 2-Oxoglutarate. L-Glutamate + NAD+ + H2O <=> 2-Oxoglutarate + Ammonia + NADH + H+ (R00243, EC 1.4.1.2). Catalysed by glutamate dehydrogenase: SGUI_1001.
L-Glutamate <=> Ammonia + 2-Oxoglutarate. L-Glutamate + NADP+ + H2O <=> 2-Oxoglutarate + Ammonia + NADPH + H+ (R00248, EC 1.4.1.13). Catalysed by glutamate synthase (NADPH) large chain: SGUI_0240; glutamate synthase (NADPH) small chain: SGUI_0239.
L-Glutamine + 2-Oxoglutarate => L-Glutamate. 2 L-Glutamate + NADP+ <=> L-Glutamine + 2-Oxoglutarate + NADPH + H+ (R00114, EC 1.4.1.13). Catalysed by glutamate synthase (NADPH) large chain: SGUI_0240; glutamate synthase (NADPH) small chain: SGUI_0239.
L-Glutamate => L-Glutamine. ATP + L-Glutamate + Ammonia <=> ADP + Orthophosphate + L-Glutamine (R00253, EC 6.3.1.2). Catalysed by glutamine synthetase: SGUI_0138, SGUI_0853, SGUI_1753.
L-Glutamine => Ammonia + L-Glutamate. L-Glutamine + H2O <=> L-Glutamate + Ammonia (R00256, EC 3.5.1.2, 6.3.5.5). Catalysed by glutaminase: SGUI_2023; carbamoyl-phosphate synthase large subunit: SGUI_0193; carbamoyl-phosphate synthase small subunit: SGUI_0192.
L-Glutamine => Carbamoyl phosphate. 2 ATP + L-Glutamine + HCO3- + H2O <=> 2 ADP + Orthophosphate + L-Glutamate + Carbamoyl phosphate (R00575, EC 6.3.5.5). Catalysed by carbamoyl-phosphate synthase large subunit: SGUI_0193; carbamoyl-phosphate synthase small subunit: SGUI_0192.
L-Glutamine => D-Glucosamine 6-phosphate. L-Glutamine + D-Fructose 6-phosphate <=> L-Glutamate + D-Glucosamine 6-phosphate (R00768, EC 2.6.1.16). Catalysed by glutamine---fructose-6-phosphate transaminase (isomerizing): SGUI_1295.
L-Glutamine => 5-Phosphoribosylamine. 5-Phosphoribosylamine + Diphosphate + L-Glutamate <=> L-Glutamine + 5-Phospho-alpha-D-ribose 1-diphosphate + H2O (R01072, EC 2.4.2.14). Catalysed by amidophosphoribosyltransferase: SGUI_2523.
(S)-1-Pyrroline-5-carboxylate <=> L-Glutamate. (S)-1-Pyrroline-5-carboxylate + NAD+ + 2 H2O <=> L-Glutamate + NADH + H+ (R00707, EC 1.2.1.88). Catalysed by 1-pyrroline-5-carboxylate dehydrogenase: SGUI_1004.
(S)-1-Pyrroline-5-carboxylate <=> L-Glutamate. (S)-1-Pyrroline-5-carboxylate + NADP+ + 2 H2O <=> L-Glutamate + NADPH + H+ (R00708, EC 1.2.1.88). Catalysed by 1-pyrroline-5-carboxylate dehydrogenase: SGUI_1004.
L-Alanine <=> Pyruvate. L-Alanine + 2-Oxoglutarate <=> Pyruvate + L-Glutamate (R00258, EC 2.6.1.2). Catalysed by alanine-synthesizing transaminase: SGUI_3042.
Pyruvate => L-Alanine. L-Alanine + NAD+ + H2O <=> Pyruvate + Ammonia + NADH + H+ (R00396, EC 1.4.1.1). Catalysed by alanine dehydrogenase: SGUI_2125.
L-Aspartate <=> Oxaloacetate. L-Aspartate + 2-Oxoglutarate <=> Oxaloacetate + L-Glutamate (R00355, EC 2.6.1.1). Catalysed by aspartate aminotransferase: SGUI_2496, SGUI_2882.
L-Aspartate => N6-(1,2-Dicarboxyethyl)-AMP. GTP + IMP + L-Aspartate <=> GDP + Orthophosphate + N6-(1,2-Dicarboxyethyl)-AMP (R01135, EC 6.3.4.4). Catalysed by adenylosuccinate synthase: SGUI_1536.
N6-(1,2-Dicarboxyethyl)-AMP => Fumarate. N6-(1,2-Dicarboxyethyl)-AMP <=> Fumarate + AMP (R01083, EC 4.3.2.2). Catalysed by adenylosuccinate lyase: SGUI_1649.
L-Aspartate => N-Carbamoyl-L-aspartate. Carbamoyl phosphate + L-Aspartate <=> Orthophosphate + N-Carbamoyl-L-aspartate (R01397, EC 2.1.3.2). Catalysed by aspartate carbamoyltransferase catalytic subunit: SGUI_0190.
L-Aspartate => N-(L-Arginino)succinate. ATP + L-Citrulline + L-Aspartate <=> AMP + Diphosphate + N-(L-Arginino)succinate (R01954, EC 6.3.4.5). Catalysed by argininosuccinate synthase: SGUI_2870.
N-(L-Arginino)succinate => Fumarate. N-(L-Arginino)succinate <=> Fumarate + L-Arginine (R01086, EC 4.3.2.1). Catalysed by argininosuccinate lyase: SGUI_0157.
